Organism: Lolium perenne
Source: MapMan bin assignment (PLAZA 5.0)

Genes assigned to this bin (4):
V3.Lp_chr2_0G22540 V3.Lp_chr3_0G8434 V3.Lp_chr6_0G4556 V3.Lp_chr7_0.1G6890

MapMan bin: RNA biosynthesis > DNA-dependent RNA polymerase (Pol) complexes > Pol IV catalytic components > subunit 2
Identifier: 15.1.4.2
Parent bin: RNA biosynthesis > DNA-dependent RNA polymerase (Pol) complexes > Pol IV catalytic components
